L-isoleucine biosynthesis in Halobacillus locisalis

Class: Amino-acid biosynthesis. Proteins placed by automatic annotation (unreviewed entries).

Sub-pathway: L-isoleucine from 2-oxobutanoate
Step 1 of 4: acetolactate synthase (EC 2.2.1.6). Genes: ilvB (H0266_05960, A0A838CR25), ilvN (H0266_05955, A0A838CRL0)
  2 pyruvate + H(+) = (2S)-2-acetolactate + CO2 [RHEA:25249]
Step 2 of 4: ketol-acid reductoisomerase (NADP(+)) (EC 1.1.1.86); ketol-acid reductoisomerase [NAD(P)(+)] (EC 1.1.1.383). Genes: ilvC (H0266_05950, A0A838CRE7)
  (2R)-2,3-dihydroxy-3-methylbutanoate + NADP(+) = (2S)-2-acetolactate + NADPH + H(+) [RHEA:22068]
  (2R,3R)-2,3-dihydroxy-3-methylpentanoate + NADP(+) = (S)-2-ethyl-2-hydroxy-3-oxobutanoate + NADPH + H(+) [RHEA:13493]
Step 3 of 4: dihydroxy-acid dehydratase (EC 4.2.1.9). Genes: ilvD (H0266_12375, A0A838CUU9)
  (2R,3R)-2,3-dihydroxy-3-methylpentanoate = (S)-3-methyl-2-oxopentanoate + H2O [RHEA:27694]
  (2R)-2,3-dihydroxy-3-methylbutanoate = 3-methyl-2-oxobutanoate + H2O [RHEA:24809]
Step 4 of 4: branched-chain-amino-acid transaminase (EC 2.6.1.42). Genes: H0266_08535 (A0A838CTI6)
  L-valine + 2-oxoglutarate = 3-methyl-2-oxobutanoate + L-glutamate [RHEA:24813]
  L-leucine + 2-oxoglutarate = 4-methyl-2-oxopentanoate + L-glutamate [RHEA:18321]
  L-isoleucine + 2-oxoglutarate = (S)-3-methyl-2-oxopentanoate + L-glutamate [RHEA:24801]
Step 4 of 4: branched-chain-amino-acid transaminase (EC 2.6.1.42). Genes: ilvE (H0266_05965, A0A838CR69)
  L-valine + 2-oxoglutarate = 3-methyl-2-oxobutanoate + L-glutamate [RHEA:24813]
  L-isoleucine + 2-oxoglutarate = (S)-3-methyl-2-oxopentanoate + L-glutamate [RHEA:24801]
  L-leucine + 2-oxoglutarate = 4-methyl-2-oxopentanoate + L-glutamate [RHEA:18321]
